A KEGG organism pathway
Organism: Pelecanus crispus (Dalmatian pelican) (Eukaryotes > Animals > Birds > other Neoaves)
Genes are placed on KEGG's reference pathway by orthology. The organism may not use every step.

[Reaction sequence 1]
1. N-Acylsphingosine => Galactosylceramide. UDP-alpha-D-galactose + N-Acylsphingosine <=> UDP + Galactosylceramide (R01500, EC 2.4.1.47). Catalysed by ceramide galactosyltransferase: 104036395.
2. Galactosylceramide => Sulfatide. 3'-Phosphoadenylyl sulfate + Galactosylceramide <=> Adenosine 3',5'-bisphosphate + Sulfatide (R04017, EC 2.8.2.11). Catalysed by galactosylceramide sulfotransferase: GAL3ST1 (104038034).
3. New starting compound: 1-Alkyl-2-acylglycerol => Galactosyl-1-alkyl-2-acylglycerol. 1-Alkyl-2-acylglycerol + UDP-alpha-D-galactose <=> Galactosyl-1-alkyl-2-acylglycerol + UDP (R10804, EC 2.4.1.47). Catalysed by ceramide galactosyltransferase: 104036395.
4. Galactosyl-1-alkyl-2-acylglycerol => Seminolipid. 3'-Phosphoadenylyl sulfate + Galactosyl-1-alkyl-2-acylglycerol <=> Adenosine 3',5'-bisphosphate + Seminolipid (R10805, EC 2.8.2.11). Catalysed by galactosylceramide sulfotransferase: GAL3ST1.

[Further reactions]
1-(1-Alkenyl)-sn-glycero-3-phosphocholine => sn-Glycero-3-phosphocholine. 1-(1-Alkenyl)-sn-glycero-3-phosphocholine + H2O <=> Aldehyde + sn-Glycero-3-phosphocholine (R02745, EC 3.3.2.2). Catalysed by alkenylglycerophosphocholine hydrolase: TMEM86A (104034519).
sn-Glycero-3-phosphoethanolamine => 1-(1-Alkenyl)-sn-glycero-3-phosphoethanolamine. 1-(1-Alkenyl)-sn-glycero-3-phosphoethanolamine + H2O <=> Aldehyde + sn-Glycero-3-phosphoethanolamine (R03415, EC 3.3.2.2). Catalysed by alkenylglycerophosphocholine hydrolase: TMEM86A.
O-1-Alk-1-enyl-2-acyl-sn-glycero-3-phosphoethanolamine => 1-(1-Alkenyl)-sn-glycero-3-phosphoethanolamine. O-1-Alk-1-enyl-2-acyl-sn-glycero-3-phosphoethanolamine + H2O <=> 1-(1-Alkenyl)-sn-glycero-3-phosphoethanolamine + Carboxylate (R07379, EC 3.1.1.4). Catalysed by secretory phospholipase A2: PLA2G12A (104024040), PLA2G1B (104025811), 104026404, PLA2G10 (104026511), 104026722, PLA2G12B (104036621); cytosolic phospholipase A2: 104029347, 104029348, 104029349, 104032096, 104035955, 104038944, PLA2G4F (104038945); calcium-independent phospholipase A2: PLA2G6 (104038392).
1-(1-Alkenyl)-sn-glycero-3-phosphoethanolamine => 1-(1-Alkenyl)-sn-glycerol. 1-(1-Alkenyl)-sn-glycero-3-phosphoethanolamine + H2O <=> 1-(1-Alkenyl)-sn-glycerol + Ethanolamine phosphate (R07380, EC 3.1.4.-). Catalysed by ectonucleotide pyrophosphatase/phosphodiesterase family member 6: ENPP6 (104027647).
1-(1-Alkenyl)-sn-glycero-3-phosphoethanolamine => 1-(1-Alkenyl)-sn-glycero-3-phosphate. 1-(1-Alkenyl)-sn-glycero-3-phosphoethanolamine + H2O <=> 1-(1-Alkenyl)-sn-glycero-3-phosphate + Ethanolamine (R07388, EC 3.1.4.39). Catalysed by ectonucleotide pyrophosphatase/phosphodiesterase family member 2: ENPP2 (104031059); lysophospholipase D: GDPD1 (104024557).
O-1-Alk-1-enyl-2-acyl-sn-glycero-3-phosphoethanolamine <=> 1-Alkenyl-2-acylglycerol. O-1-Alk-1-enyl-2-acyl-sn-glycero-3-phosphoethanolamine + CMP <=> 1-Alkenyl-2-acylglycerol + CDP-ethanolamine (R07384, EC 2.7.8.1). Catalysed by ethanolaminephosphotransferase: 104033202; choline/ethanolamine phosphotransferase: CEPT1 (104027710).
O-1-Alk-1-enyl-2-acyl-sn-glycero-3-phosphoethanolamine => 2-Acyl-1-(1-alkenyl)-sn-glycero-3-phosphate. O-1-Alk-1-enyl-2-acyl-sn-glycero-3-phosphoethanolamine + H2O <=> 2-Acyl-1-(1-alkenyl)-sn-glycero-3-phosphate + Ethanolamine (R07385, EC 3.1.4.4). Catalysed by phospholipase D1/2: PLD1 (104038089); phospholipase D3/4: PLD4 (104025475), PLD3 (104037970).
1-Alkyl-2-acetyl-sn-glycerol => 2-Acetyl-1-alkyl-sn-glycero-3-phosphocholine. CDP-choline + 1-Alkyl-2-acetyl-sn-glycerol <=> CMP + 2-Acetyl-1-alkyl-sn-glycero-3-phosphocholine (R04321, EC 2.7.8.2). Catalysed by diacylglycerol cholinephosphotransferase: CHPT1 (104030931); choline/ethanolamine phosphotransferase: CEPT1.
2-Acetyl-1-alkyl-sn-glycero-3-phosphocholine => 1-Organyl-2-lyso-sn-glycero-3-phosphocholine. 2-Acetyl-1-alkyl-sn-glycero-3-phosphocholine + H2O <=> 1-Organyl-2-lyso-sn-glycero-3-phosphocholine + Acetate (R04452, EC 3.1.1.47). Catalysed by platelet-activating factor acetylhydrolase: PAFAH2 (104026512), PLA2G7 (104037387); platelet-activating factor acetylhydrolase IB subunit alpha: PAFAH1B1 (104034248); platelet-activating factor acetylhydrolase IB subunit beta/gamma: PAFAH1B2 (104025511).
1-Organyl-2-lyso-sn-glycero-3-phosphocholine => 2-Acetyl-1-alkyl-sn-glycero-3-phosphocholine. Acetyl-CoA + 1-Organyl-2-lyso-sn-glycero-3-phosphocholine <=> CoA + 2-Acetyl-1-alkyl-sn-glycero-3-phosphocholine (R03437, EC 2.3.1.67). Catalysed by lysophosphatidylcholine acyltransferase / lyso-PAF acetyltransferase: LPCAT1 (104027351), LPCAT2 (104033089).
1-Organyl-2-lyso-sn-glycero-3-phosphocholine => 1-Radyl-2-acyl-sn-glycero-3-phosphocholine. Acyl-CoA + 1-Organyl-2-lyso-sn-glycero-3-phosphocholine <=> CoA + 1-Radyl-2-acyl-sn-glycero-3-phosphocholine (R03438, EC 2.3.1.23). Catalysed by lysophosphatidylcholine acyltransferase / lyso-PAF acetyltransferase: LPCAT1, LPCAT2.
1-Radyl-2-acyl-sn-glycero-3-phosphocholine => 1-Organyl-2-lyso-sn-glycero-3-phosphocholine. 1-Radyl-2-acyl-sn-glycero-3-phosphocholine + H2O <=> 1-Organyl-2-lyso-sn-glycero-3-phosphocholine + Carboxylate (R07387, EC 3.1.1.4). Catalysed by secretory phospholipase A2: PLA2G12A, PLA2G1B, 104026404, PLA2G10, 104026722, PLA2G12B; cytosolic phospholipase A2: 104029347, 104029348, 104029349, 104032096, 104035955, 104038944, PLA2G4F; calcium-independent phospholipase A2: PLA2G6.
2-Acyl-1-alkyl-sn-glycero-3-phosphate => 1-Alkyl-2-acylglycerol. 2-Acyl-1-alkyl-sn-glycero-3-phosphate + H2O <=> 1-Alkyl-2-acylglycerol + Orthophosphate (R04162, EC 3.1.3.4). Catalysed by phospholipid phosphatase: PLPP3 (104035373), PLPP1 (104035934), PLPP2 (104038218).
1-Alkyl-2-acylglycerol => 1-Alkyl-2-acylglycerophosphoethanolamine. CDP-ethanolamine + 1-Alkyl-2-acylglycerol <=> CMP + 1-Alkyl-2-acylglycerophosphoethanolamine (R06364, EC 2.7.8.1). Catalysed by ethanolaminephosphotransferase: 104033202; choline/ethanolamine phosphotransferase: CEPT1.
1-Alkyl-2-acylglycerophosphoethanolamine => O-1-Alk-1-enyl-2-acyl-sn-glycero-3-phosphoethanolamine. 1-Alkyl-2-acylglycerophosphoethanolamine + 2 Ferrocytochrome b5 + Oxygen + 2 H+ <=> O-1-Alk-1-enyl-2-acyl-sn-glycero-3-phosphoethanolamine + 2 Ferricytochrome b5 + 2 H2O (R04571, EC 1.14.19.77). Catalysed by plasmanylethanolamine desaturase: PEDS1 (104037937).
1-Alkyl-2-acylglycerol => 1-Radyl-2-acyl-sn-glycero-3-phosphocholine. 1-Alkyl-2-acylglycerol + CDP-choline <=> 1-Radyl-2-acyl-sn-glycero-3-phosphocholine + CMP (R07389, EC 2.7.8.2). Catalysed by diacylglycerol cholinephosphotransferase: CHPT1; choline/ethanolamine phosphotransferase: CEPT1.
Acylglycerone phosphate => O-Alkylglycerone phosphate. Acylglycerone phosphate + Long-chain alcohol <=> O-Alkylglycerone phosphate + Long-chain acid anion (R04311, EC 2.5.1.26). Catalysed by alkyldihydroxyacetonephosphate synthase: AGPS (104031432).

Name of this pathway: Ether lipid metabolism - Pelecanus crispus (Dalmatian pelican)
KEGG pathway pcri00565
Class: Metabolism > Lipid metabolism

[Modules complete in this genome]
Sulfoglycolipids biosynthesis, ceramide/1-alkyl-2-acylglycerol => sulfatide/seminolipid (M00067)
